A KEGG organism pathway
Organism: Candidatus Riesia pediculicola (Prokaryotes > Bacteria > Enterobacteria > Riesia)
Projected from a reference pathway through KEGG orthologs, so not all of it need apply to this organism.
Only part of this genome's gene assignments is listed here.

[Reactions]
L-Aspartate => 4-Phospho-L-aspartate. ATP + L-Aspartate <=> ADP + 4-Phospho-L-aspartate (R00480, EC 2.7.2.4). Catalysed by aspartate kinase: RIEPE_0545.
4-Phospho-L-aspartate => L-Aspartate 4-semialdehyde. L-Aspartate 4-semialdehyde + Orthophosphate + NADP+ <=> 4-Phospho-L-aspartate + NADPH + H+ (R02291, EC 1.2.1.11). Catalysed by aspartate-semialdehyde dehydrogenase: asd (RIEPE_0152).
Glycine <=> L-Serine. 5,10-Methylenetetrahydrofolate + Glycine + H2O <=> Tetrahydrofolate + L-Serine (R00945, EC 2.1.2.1). Catalysed by glycine hydroxymethyltransferase: glyA (RIEPE_0331).
3-Phosphonooxypyruvate <=> O-Phospho-L-serine. O-Phospho-L-serine + 2-Oxoglutarate <=> 3-Phosphonooxypyruvate + L-Glutamate (R04173, EC 2.6.1.52). Catalysed by phosphoserine aminotransferase: RIEPE_0192.
Dihydrolipoylprotein => Lipoylprotein. Dihydrolipoylprotein + NAD+ <=> Lipoylprotein + NADH + H+ (R03815, EC 1.8.1.4). Catalysed by dihydrolipoyl dehydrogenase: lpdA (RIEPE_0116).
L-Serine => Phosphatidylserine. CDP-diacylglycerol + L-Serine <=> CMP + Phosphatidylserine (R01800, EC 2.7.8.8). Catalysed by CDP-diacylglycerol---serine O-phosphatidyltransferase: RIEPE_0403.
2-Phospho-D-glycerate <=> 3-Phospho-D-glycerate (R01518, EC 5.4.2.11). Catalysed by 2,3-bisphosphoglycerate-dependent phosphoglycerate mutase: RIEPE_0237.

This pathway is Glycine, serine and threonine metabolism - Candidatus Riesia pediculicola.
KEGG pathway rip00260
Class: Metabolism > Amino acid metabolism
